# Quorum sensing - Flavivirga eckloniae
KEGG pathway fek02024
Organism: Flavivirga eckloniae (Prokaryotes > Bacteria > Bacteroidota > Flavivirga)
Genes are placed on KEGG's reference pathway by orthology. The organism may not use every step.
Class: Cellular Processes > Cellular community - prokaryotes

Quorum sensing (QS) is a regulatory system that allows bacteria to share information about cell density and adjust gene expression accordingly. All QS bacteria produce and release chemical signal molecules called autoinducers (AIs) that increase in concentration as a function of cell density. The most commonly studied AIs belong to one of the following three categories: acylated homoserine lactones, also referred to as AI-1, used by Gram-negative bacteria; peptide signals, used by Gram-positive bacteria; and AI-2, used by both Gram-negative and Gram-positive bacteria. QS can be divided into at least 4 steps: production of AIs by the bacterial cell; release of AIs, either actively or passively, into the surrounding environment; recognition of AIs by specific receptors; and leading to changes in gene regulation once they exceed a threshold concentration. The processes controlled by QS include virulence, competence, conjugation, antibiotic production, motility, sporulation, and biofilm formation.

[Genes]
* C1H87_17825: anthranilate synthase component I [K01657; EC 4.1.3.27]
* C1H87_17820: aminodeoxychorismate/anthranilate synthase component II [K01658; EC 4.1.3.27]
* C1H87_16420: protein RhiA [K20268]
* C1H87_16425: protein RhiA [K20268]
* C1H87_10400: spermidine/putrescine ABC transporter [K02055]
* C1H87_22540: hypothetical protein [K20276]
* C1H87_22935: hypothetical protein [K20276]
* C1H87_00110: hypothetical protein [K20276]
* C1H87_09425: hypothetical protein [K20276]
* C1H87_05775: hypothetical protein [K20276]
* C1H87_01895: hypothetical protein [K20276]
* C1H87_19435: long-chain fatty acid--CoA ligase [K01897; EC 6.2.1.3]
* C1H87_04995: Crp/Fnr family transcriptional regulator [K10914]
* ribD (C1H87_03570): bifunctional diaminohydroxyphosphoribosylaminopyrimidine deaminase/5-amino-6-(5-phosphoribosylamino)uracil reductase RibD [K11752; EC 3.5.4.26, 1.1.1.193]
* C1H87_22185: EamA-like transporter family protein [K09936]
* C1H87_09985: transporter [K18139]
* C1H87_22895: hypothetical protein [K11031]
* C1H87_19665: ABC transporter substrate-binding protein [K02035]
* C1H87_20140: ABC transporter permease [K02033]
* C1H87_07550: peptide transporter [K02034]
* C1H87_11615: ABC transporter ATP-binding protein [K02031]
* C1H87_03125: membrane protein insertase YidC [K03217]
* C1H87_00890: hypothetical protein [K14645; EC 3.4.21.-]
* C1H87_17605: protein translocase subunit SecDF [K12257]
* secE (C1H87_05830): preprotein translocase subunit SecE [K03073]
* C1H87_08555: preprotein translocase subunit SecG [K03075]
* C1H87_17280: preprotein translocase subunit SecY [K03076]
* yajC (C1H87_05190): preprotein translocase subunit YajC [K03210]
* secA (C1H87_05460): preprotein translocase subunit SecA [K03070; EC 7.4.2.8]
* C1H87_05525: signal recognition particle-docking protein FtsY [K03110]
* C1H87_17470: signal recognition particle protein [K03106; EC 3.6.5.4]
